theophylline degradation in Roseitalea porphyridii
Subsystem of Roseitalea-porphyridii (paromita98/RECONSTRUCTION-OF-GENOME-SCALE-METABOLIC-MODEL), a genome-scale metabolic model of Roseitalea porphyridii. It holds 10 reactions and 2 genes.

reaction | equation | compartment | EC | gene rule | PMID
rxn01297_c0: hypoxanthine:NAD+ oxidoreductase | H2O + NAD + HYXN ⇌ H+ + NADH + XAN | cytosol | 1.17.1.4 | NZ_CP036532_1_1073292_1074701 | -
rxn01522_c0: xanthine:NAD+ oxidoreductase | H2O + NAD + XAN ⇌ H+ + NADH + Urate | cytosol | 1.17.1.4, 1.1.1.204 | - | -
rxn01524_c0: Xanthine:oxygen oxidoreductase | H2O + O2 + XAN → H2O2 + Urate | cytosol | 1.17.3.2, 1.1.3.22 | NZ_CP036532_1_1073292_1074701 and NZ_CP036532_1_1074737_1077031 | -
rxn01298_c0: Hypoxanthine:oxygen oxidoreductase | H2O + O2 + HYXN → H2O2 + XAN | cytosol | 1.17.3.2, 1.1.3.22 | NZ_CP036532_1_1073292_1074701 and NZ_CP036532_1_1074737_1077031 | -
rxn07732_c0: 1-methylxanthine:oxygen oxidoreductase | H2O + O2 + 1-Methylxanthine → H2O2 + 1-Methyluric acid | cytosol | 1.17.3.2, 1.1.3.22 | NZ_CP036532_1_1073292_1074701 and NZ_CP036532_1_1074737_1077031 | -
rxn07767_c0: 1,7-dimethylxanthine:oxygen oxidoreductase | H2O + O2 + Paraxanthine → H2O2 + 1,7-Dimethyluric acid | cytosol | 1.17.3.2, 1.1.3.22 | NZ_CP036532_1_1073292_1074701 and NZ_CP036532_1_1074737_1077031 | -
rxn07768_c0: 3,7-dimethylxanthine:oxygen oxidoreductase | H2O + O2 + Theobromine → H2O2 + 3,7-Dimethyluric acid | cytosol | 1.17.3.2, 1.1.3.22 | NZ_CP036532_1_1073292_1074701 and NZ_CP036532_1_1074737_1077031 | -
rxn07769_c0: 7-methylxanthine:oxygen oxidoreductase | H2O + O2 + 7-Methylxanthine → H2O2 + 7-Methyluric acid | cytosol | 1.17.3.2, 1.1.3.22 | NZ_CP036532_1_1073292_1074701 and NZ_CP036532_1_1074737_1077031 | -
rxn11763_c0: 6-mercaptopurin:oxygen oxidoreductase | 2 H2O + 2 O2 + Mercaptopurine → 2 H2O2 + 6-Thiourate | cytosol | 1.17.3.2, 1.1.3.22 | NZ_CP036532_1_1073292_1074701 and NZ_CP036532_1_1074737_1077031 | -
rxn14394_c0: 4-imidazolone-5-propanoate:oxygen oxidoreductase | H2O + H+ + O2 + 4-Imidazolone-5-propanoate → H2O2 + Hydantoin-propionate | cytosol | 1.17.3.2, 1.1.3.22 | NZ_CP036532_1_1073292_1074701 and NZ_CP036532_1_1074737_1077031 | -